Regulon: LOC105054297 targets
Species: Elaeis guineensis
Database: PlantRegMap
Product: protein SHORT INTERNODES 1
Method: promoter scan with the factor's binding motif, no further support

Genes with the motif in their promoter (211):
LOC105031950, LOC105032025, LOC105032168, LOC105032192, LOC105032273, LOC105032559, LOC105032709, LOC105032716, LOC105032732, LOC105032986, LOC105033140, LOC105033195, LOC105033494, LOC105033548, LOC105033649, LOC105033771, LOC105033856, LOC105033961, LOC105033999, LOC105034184, LOC105034352, LOC105034432, LOC105034558, LOC105034813, LOC105035066,
LOC105035213, LOC105035214, LOC105035596, LOC105035857, LOC105035858, LOC105036140, LOC105036350, LOC105036650, LOC105036703, LOC105037082, LOC105037209, LOC105037314, LOC105037357, LOC105037479, LOC105037480, LOC105037521, LOC105038032, LOC105038134, LOC105038146, LOC105038209, LOC105038368, LOC105038611, LOC105038678, LOC105038748, LOC105038867,
LOC105038882, LOC105039065, LOC105039321, LOC105039452, LOC105039482, LOC105039490, LOC105039552, LOC105039766, LOC105039814, LOC105039832, LOC105039866, LOC105039936, LOC105039992, LOC105039996, LOC105040010, LOC105040142, LOC105040143, LOC105040350, LOC105040359, LOC105040360, LOC105040438, LOC105040590, LOC105040919, LOC105041062, LOC105041168,
LOC105041224, LOC105041300, LOC105041478, LOC105041505, LOC105041984, LOC105042403, LOC105042543, LOC105042820, LOC105042843, LOC105042866, LOC105043006, LOC105043038, LOC105043256, LOC105043467, LOC105043598, LOC105043653, LOC105043711, LOC105044036, LOC105044139, LOC105044255, LOC105044447, LOC105044492, LOC105044731, LOC105044934, LOC105045204,
LOC105045378, LOC105045924, LOC105046114, LOC105046154, LOC105046396, LOC105046943, LOC105047121, LOC105047187, LOC105047231, LOC105047364, LOC105047371, LOC105047630, LOC105047698, LOC105047702, LOC105047724, LOC105047845, LOC105047915, LOC105047982, LOC105048227, LOC105048454, LOC105048708, LOC105048799, LOC105049081, LOC105049226, LOC105049367,
LOC105049545, LOC105049614, LOC105049953, LOC105049983, LOC105050385, LOC105050503, LOC105050509, LOC105050610, LOC105050642, LOC105050739, LOC105050755, LOC105050807, LOC105050812, LOC105050822, LOC105051492, LOC105051497, LOC105051608, LOC105051658, LOC105051710, LOC105051767, LOC105051986, LOC105052167, LOC105052227, LOC105052262, LOC105052319,
LOC105052501, LOC105052553, LOC105052583, LOC105052768, LOC105052882, LOC105053223, LOC105053369, LOC105053457, LOC105053539, LOC105053595, LOC105053664, LOC105053702, LOC105053864, LOC105054097, LOC105054267, LOC105054458, LOC105054460, LOC105054530, LOC105054592, LOC105054658, LOC105054707, LOC105054722, LOC105055028, LOC105055206, LOC105055692,
LOC105055988, LOC105056276, LOC105056318, LOC105056334, LOC105056533, LOC105056683, LOC105056784, LOC105057009, LOC105057106, LOC105057155, LOC105057208, LOC105057218, LOC105057275, LOC105057290, LOC105057845, LOC105058046, LOC105058780, LOC105059065, LOC105059114, LOC105059374, LOC105059585, LOC105059802, LOC105059897, LOC105060221, LOC105060252,
LOC105060339, LOC105060341, LOC105060418, LOC105060522, LOC105060653, LOC105060659, LOC105060697, LOC105060803, LOC105061370, LOC105061406, TRNAL-UAA
